Organism: Phaethon lepturus. Proteins placed by automatic annotation (unreviewed entries).

Other members. Genes: N335_10077 (A0A091TED9)

Pathway: GDP-L-fucose biosynthesis via de novo pathway (nucleotide-sugar biosynthesis) in Phaethon lepturus.
